Organism: Bacteroides faecium. Proteins placed by automatic annotation (unreviewed entries).

Sub-pathway: XMP from xanthine
Step 1 of 1: xanthine phosphoribosyltransferase (EC 2.4.2.22). Genes: xpt (BacF7301_15930, A0A6H0KQ82)
  XMP + diphosphate = xanthine + 5-phospho-alpha-D-ribose 1-diphosphate [RHEA:10800]

Pathway: XMP biosynthesis via salvage pathway (purine metabolism) in Bacteroides faecium.
